One subsystem of AGORA2 Enterococcus faecalis ERR1203928, a genome-scale metabolic model of Enterococcus faecalis ERR1203928, version 2.01: 21 reactions and 10 genes.

- chorismate + L-glutamine -> 4-amino-4-deoxychorismate + L-glutamate in the cytosol. 4-amino-4-deoxychorismate synthase (EC 2.6.1.85), no gene assigned. MetaNetX MNXR30623.
- 4-amino-4-deoxychorismate -> 4-Aminobenzoate + H+ + Pyruvate in the cytosol. 4-aminobenzoate synthase (EC 4.1.3.38), no gene assigned. MetaNetX MNXR467.
- 2-Amino-4-hydroxy-6-hydroxymethyl-7,8-dihydropteridine + 4-Aminobenzoate -> Dihydropteroate + H2O in the cytosol. dihydropteroate synthase (EC 2.5.1.15), encoded by ERR1203928.contigs.RAST.CDS.159. MetaNetX MNXR1587.
- ATP + Dihydropteroate + L-glutamate -> ADP + 7,8-Dihydrofolate + H+ + phosphate in the cytosol. dihydrofolate synthase (EC 6.3.2.12), encoded by ERR1203928.contigs.RAST.CDS.334 and ERR1203928.contigs.RAST.CDS.334. MetaNetX MNXR32670.
- 7,8-Dihydrofolate + NADP+ <-> Folate + NADPH in the cytosol. dihydrofolate reductase (EC 1.5.1.3), encoded by ERR1203928.contigs.RAST.CDS.2301. MetaNetX MNXR2269.
- 7,8-Dihydrofolate + H+ + NADPH <-> NADP+ + 5,6,7,8-Tetrahydrofolate in the cytosol. Dihydrofolate Reductase (EC 1.5.1.3), encoded by ERR1203928.contigs.RAST.CDS.2301. Rhea 15012; KEGG R00939; MetaNetX MNXR97401.
- ATP + L-glutamate + 5,6,7,8-Tetrahydrofolate -> ADP + H+ + phosphate + Tetrahydrofolyl-[Glu](2) in the cytosol. TetrahydrofolateL-glutamate gamma-ligase (ADP-forming) (EC 6.3.2.17), encoded by ERR1203928.contigs.RAST.CDS.334 and ERR1203928.contigs.RAST.CDS.334. MetaNetX MNXR82872.
- ATP + Formate + 5,6,7,8-Tetrahydrofolate -> 10-Formyltetrahydrofolate + ADP + phosphate in the cytosol. Formate-Tetrahydrofolate Ligase (EC 6.3.2.17), encoded by ERR1203928.contigs.RAST.CDS.2155. MetaNetX MNXR2319.
- 10-Formyltetrahydrofolate + ATP + 4 L-glutamate -> 10-formyltetrahydrofolate-[Glu](5) + ADP + 3 H2O + H+ + phosphate in the cytosol. Folylpolyglutamate Synthetase (10Fthf) (EC 6.3.2.17), encoded by ERR1203928.contigs.RAST.CDS.334 and ERR1203928.contigs.RAST.CDS.334. MetaNetX MNXR81305.
- H2O + 5,10-Methenyltetrahydrofolate <-> 10-Formyltetrahydrofolate + H+ in the cytosol. Methenyltetrahydrofolate Cyclohydrolase (EC 3.5.4.9), encoded by ERR1203928.contigs.RAST.CDS.2155 or (ERR1203928.contigs.RAST.CDS.193 and ERR1203928.contigs.RAST.CDS.193). Rhea 23703; KEGG R01655; MetaNetX MNXR101748.
- 2-Amino-4-hydroxy-6-hydroxymethyl-7,8-dihydropteridine diphosphate + 4-Aminobenzoate -> Dihydropteroate + Diphosphate in the cytosol. dihydropteroate synthase (EC 2.5.1.15), encoded by ERR1203928.contigs.RAST.CDS.159. MetaNetX MNXR69004.
- 7,8-dihydroneopterin 3-triphosphate(4-) + 3 H2O -> Dihydroneopterin + 2 H+ + 3 phosphate in the cytosol. alkaline phosphatase (Dihydroneopterin) (EC 3.1.3.1), encoded by ERR1203928.contigs.RAST.CDS.360. MetaNetX MNXR603.
- Dihydroneopterin -> 2-Amino-4-hydroxy-6-hydroxymethyl-7,8-dihydropteridine + glycolaldehyde in the cytosol. dihydroneopterin aldolase (EC 4.1.2.25), encoded by ERR1203928.contigs.RAST.CDS.155. MetaNetX MNXR1567.
- 2-Amino-4-hydroxy-6-hydroxymethyl-7,8-dihydropteridine + ATP -> 2-Amino-4-hydroxy-6-hydroxymethyl-7,8-dihydropteridine diphosphate + AMP + H+ in the cytosol. 2-amino-4-hydroxy-6-hydroxymethyldihydropteridine diphosphokinase (EC 2.7.6.3), encoded by ERR1203928.contigs.RAST.CDS.156. MetaNetX MNXR55638.
- 5-formyltetrahydrofolate(2-) + ATP -> ADP + 5,10-Methenyltetrahydrofolate + phosphate in the cytosol. 5-Formethyltetrahydrofolate Cyclo-Ligase (EC 6.3.3.2), encoded by ERR1203928.contigs.RAST.CDS.735. Rhea 10491; KEGG R02301; MetaNetX MNXR99668.
- 5,10-Methylenetetrahydrofolate + NADP+ <-> 5,10-Methenyltetrahydrofolate + NADPH in the cytosol. Methylenetetrahydrofolate Dehydrogenase (NADP) (EC 1.5.1.5), encoded by ERR1203928.contigs.RAST.CDS.193 and ERR1203928.contigs.RAST.CDS.193. Rhea 22815; KEGG R01220; MetaNetX MNXR101749.
- 5-Methyltetrahydrofolate + NADP+ <-> 2 H+ + 5,10-Methylenetetrahydrofolate + NADPH in the cytosol. methylenetetrahydrofolate reductase NADPH2 (EC 1.5.1.20), no gene assigned. MetaNetX MNXR3645.
- GTP + H2O -> Formamidopyrimidine nucleoside triphosphate in the cytosol. GTP 7, 8-8, 9-Dihydrolase (EC 3.5.4.16), encoded by ERR1203928.contigs.RAST.CDS.157. MetaNetX MNXR2834.
- Formamidopyrimidine nucleoside triphosphate + H2O -> 2,5-Diaminopyrimidine nucleoside triphosphate + Formate + H+ in the cytosol. Formamidopyrimidine Nucleoside Triphosphate 7, 8-8, 9-Dihydrolase (EC 3.5.4.16), encoded by ERR1203928.contigs.RAST.CDS.157. MetaNetX MNXR85297.
- 2,5-Diaminopyrimidine nucleoside triphosphate -> 2,5-Diamino-6-(5-triphosphoryl-3,4-trihydroxy-2-oxopentyl)- amino-4-oxopyrimidine in the cytosol. GTP 7, 8-8, 9-Dihydrolase (EC 3.5.4.16), encoded by ERR1203928.contigs.RAST.CDS.157. MetaNetX MNXR74388.
- 7,8-dihydroneopterin 3-triphosphate(4-) + H2O -> 2,5-Diamino-6-(5-triphosphoryl-3,4-trihydroxy-2-oxopentyl)- amino-4-oxopyrimidine in the cytosol. 2-Amino-4-Hydroxy-6- (Erythro-1, 2, 3-Trihydroxypropyl) Dihydropteridine Triphosphate 7, 8-8, 9-Dihydrolase (EC 3.5.4.16), encoded by ERR1203928.contigs.RAST.CDS.157. MetaNetX MNXR74304.

Genes: ERR1203928.contigs.RAST.CDS.360, ERR1203928.contigs.RAST.CDS.2301, ERR1203928.contigs.RAST.CDS.334, ERR1203928.contigs.RAST.CDS.155, ERR1203928.contigs.RAST.CDS.159, ERR1203928.contigs.RAST.CDS.735, ERR1203928.contigs.RAST.CDS.2155, ERR1203928.contigs.RAST.CDS.156, ERR1203928.contigs.RAST.CDS.193, ERR1203928.contigs.RAST.CDS.157

Subsystem: Folate metabolism